Selenocysteinyl-tRNA(Sec) biosynthesis in Tomitella fengzijianii

Class: Aminoacyl-tRNA biosynthesis. Proteins placed by automatic annotation (unreviewed entries).

Sub-pathway: L-seryl-tRNA(Sec) from L-serine and tRNA(Sec)
Step 1 of 1: serine--tRNA ligase (EC 6.1.1.11). Genes: serS (FO059_02090, A0A516WZX4)
  tRNA(Sec) + L-serine + ATP = L-seryl-tRNA(Sec) + AMP + diphosphate + H(+) [RHEA:42580]
  tRNA(Ser) + L-serine + ATP = L-seryl-tRNA(Ser) + AMP + diphosphate + H(+) [RHEA:12292]

Sub-pathway: selenocysteinyl-tRNA(Sec) from L-seryl-tRNA(Sec) (bacterial route)
Step 1 of 1: L-seryl-tRNA(Sec) selenium transferase (EC 2.9.1.1). Genes: selA (FO059_00930, A0A516X759)
  L-seryl-tRNA(Sec) + selenophosphate + H(+) = L-selenocysteinyl-tRNA(Sec) + phosphate [RHEA:22728]
